Organism: Theobroma umbraticum. Proteins placed by automatic annotation (unreviewed entries).

Sub-pathway: 5-aminolevulinate from L-glutamyl-tRNA(Glu)
Step 1 of 2: glutamyl-tRNA reductase (EC 1.2.1.70). Genes: LOC110417009 (A0A6J1ADV4)
  (S)-4-amino-5-oxopentanoate + tRNA(Glu) + NADP(+) = L-glutamyl-tRNA(Glu) + NADPH + H(+) [RHEA:12344]
Step 2 of 2: glutamate-1-semialdehyde 2,1-aminomutase (EC 5.4.3.8). Genes: LOC110418346 (A0A6J1AIQ0)
  (S)-4-amino-5-oxopentanoate = 5-aminolevulinate [RHEA:14265]

Sub-pathway: coproporphyrinogen-III from 5-aminolevulinate
Step 1 of 4: porphobilinogen synthase (EC 4.2.1.24). Genes: LOC110416116 (A0A6J1A9W5)
  2 5-aminolevulinate = porphobilinogen + 2 H2O + H(+) [RHEA:24064]
Step 3 of 4: uroporphyrinogen-III synthase (EC 4.2.1.75). Genes: LOC110416240 (A0A6J1A9M5)
  hydroxymethylbilane = uroporphyrinogen III + H2O [RHEA:18965]
Step 4 of 4: uroporphyrinogen decarboxylase (EC 4.1.1.37). Genes: LOC110426257 (A0A6J1BD94)
  uroporphyrinogen III + 4 H(+) = coproporphyrinogen III + 4 CO2 [RHEA:19865]

Sub-pathway: protoporphyrinogen-IX from coproporphyrinogen-III (O2 route)
Step 1 of 1: coproporphyrinogen oxidase (EC 1.3.3.3). Genes: LOC110408854 (A0A6J0ZG37)
  coproporphyrinogen III + O2 + 2 H(+) = protoporphyrinogen IX + 2 CO2 + 2 H2O [RHEA:18257]

Sub-pathway: protoporphyrin-IX from protoporphyrinogen-IX
Step 1 of 1: protoporphyrinogen oxidase (EC 1.3.3.4). Genes: LOC110413754 (A0A6J1A069), LOC110427786 (A0A6J1BHP9)
  protoporphyrinogen IX + 3 O2 = protoporphyrin IX + 3 H2O2 [RHEA:25576]

Not placed at a step:
Other members. Genes: LOC110410763 (A0A6J0ZNA8), LOC110413202 (A0A6J0ZXT2)

Pathway: protoporphyrin-IX biosynthesis (porphyrin-containing compound metabolism) in Theobroma umbraticum.
